Organism: Asticcacaulis excentricus CB 48. Proteins placed by automatic annotation (unreviewed entries).

Sub-pathway: CDP-diacylglycerol from sn-glycerol 3-phosphate
Step 3 of 3: phosphatidate cytidylyltransferase (EC 2.7.7.41). Genes: Astex_2848 (E8RSL5)
  a 1,2-diacyl-sn-glycero-3-phosphate + CTP + H(+) = a CDP-1,2-diacyl-sn-glycerol + diphosphate [RHEA:16229]

Pathway: CDP-diacylglycerol biosynthesis (phospholipid metabolism) in Asticcacaulis excentricus CB 48.
